GMP biosynthesis in Tenacibaculum gallaicum

Class: Purine metabolism. Proteins placed by automatic annotation (unreviewed entries).

Sub-pathway: GMP from XMP (L-Gln route)
Step 1 of 1: GMP synthase (glutamine-hydrolyzing) (EC 6.3.5.2). Genes: guaA (C7448_10936, A0A3E0HHW0)
  XMP + L-glutamine + ATP + H2O = GMP + L-glutamate + AMP + diphosphate + 2 H(+) [RHEA:11680]
